# Vesicle trafficking > Golgi-ER retrograde trafficking > Coat protein I (COPI) coatomer machinery

Organism: Sequoiadendron giganteum
Source: MapMan bin assignment (PLAZA 5.0)

Vesicle trafficking > Golgi-ER retrograde trafficking > Coat protein I (COPI) coatomer machinery > coat protein complex (6):
SEGI_00583, SEGI_02481, SEGI_07615, SEGI_17202, SEGI_30717, SEGI_34099

Identifier: 22.2.1
Parent bin: Vesicle trafficking > Golgi-ER retrograde trafficking
Child terms with annotated genes: Vesicle trafficking > Golgi-ER retrograde trafficking > Coat protein I (COPI) coatomer machinery > coat protein complex (6)
